Glycolysis / Gluconeogenesis - Cetobacterium somerae
KEGG pathway csom00010
Organism: Cetobacterium somerae (Prokaryotes > Bacteria > Fusobacteriota > Cetobacterium)
Genes are placed on KEGG's reference pathway by orthology. The organism may not use every step.
Class: Metabolism > Carbohydrate metabolism

Glycolysis is the process of converting glucose into pyruvate and generating small amounts of ATP (energy) and NADH (reducing power). It is a central pathway that produces important precursor metabolites: six-carbon compounds of glucose-6P and fructose-6P and three-carbon compounds of glycerone-P, glyceraldehyde-3P, glycerate-3P, phosphoenolpyruvate, and pyruvate. Acetyl-CoA, another important precursor metabolite, is produced by oxidative decarboxylation of pyruvate. When the enzyme genes of this pathway are examined in completely sequenced genomes, the reaction steps of three-carbon compounds from glycerone-P to pyruvate form a conserved core module, which is found in almost all organisms and which sometimes contains operon structures in bacterial genomes. Gluconeogenesis is a synthesis pathway of glucose from noncarbohydrate precursors. It is essentially a reversal of glycolysis with minor variations of alternative paths.

Glycolysis (Embden-Meyerhof pathway), glucose => pyruvate (module M00001, complete in this genome)
Step 1: alpha-D-Glucose => alpha-D-Glucose 6-phosphate. ATP + alpha-D-Glucose <=> ADP + alpha-D-Glucose 6-phosphate (R01786, EC 2.7.1.2). Catalysed by glucokinase: MKD34_07500.
Step 2: alpha-D-Glucose 6-phosphate <=> D-Fructose 6-phosphate (R13199, EC 5.3.1.9). Catalysed by glucose-6-phosphate isomerase: MKD34_08920.
Step 3: D-Fructose 6-phosphate => D-Fructose 1,6-bisphosphate. ATP + D-Fructose 6-phosphate <=> ADP + D-Fructose 1,6-bisphosphate (R00756, EC 2.7.1.11). Catalysed by 6-phosphofructokinase 1: pfkA (MKD34_02250).
Step 4: D-Fructose 1,6-bisphosphate <=> Glycerone phosphate + D-Glyceraldehyde 3-phosphate (R01068, EC 4.1.2.13). Catalysed by fructose-bisphosphate aldolase, class II: fba (MKD34_03075).
Step 5: Glycerone phosphate <=> D-Glyceraldehyde 3-phosphate. D-Glyceraldehyde 3-phosphate <=> Glycerone phosphate (R01015, EC 5.3.1.1). Catalysed by triosephosphate isomerase (TIM): tpiA (MKD34_01860).
Step 6: D-Glyceraldehyde 3-phosphate <=> 3-Phospho-D-glyceroyl phosphate. D-Glyceraldehyde 3-phosphate + Orthophosphate + NAD+ <=> 3-Phospho-D-glyceroyl phosphate + NADH + H+ (R01061, EC 1.2.1.12). Catalysed by glyceraldehyde 3-phosphate dehydrogenase (phosphorylating): gap (MKD34_01610).
Step 7: 3-Phospho-D-glyceroyl phosphate <=> 3-Phospho-D-glycerate. ATP + 3-Phospho-D-glycerate <=> ADP + 3-Phospho-D-glyceroyl phosphate (R01512, EC 2.7.2.3). Catalysed by phosphoglycerate kinase: MKD34_01605.
Step 8: 3-Phospho-D-glycerate <=> 2-Phospho-D-glycerate. 2-Phospho-D-glycerate <=> 3-Phospho-D-glycerate (R01518, EC 5.4.2.12). Catalysed by 2,3-bisphosphoglycerate-independent phosphoglycerate mutase: gpmI (MKD34_01865).
Step 9: 2-Phospho-D-glycerate <=> Phosphoenolpyruvate. 2-Phospho-D-glycerate <=> Phosphoenolpyruvate + H2O (R00658, EC 4.2.1.11). Catalysed by enolase 1/2/3: eno (MKD34_08485).
Step 10: Phosphoenolpyruvate => Pyruvate. ATP + Pyruvate <=> ADP + Phosphoenolpyruvate (R00200, EC 2.7.1.40). Catalysed by pyruvate kinase: pykF (MKD34_08490).

Further reactions
* D-Fructose 1,6-bisphosphate => D-Fructose 6-phosphate. D-Fructose 1,6-bisphosphate + H2O <=> D-Fructose 6-phosphate + Orthophosphate (R00762, EC 3.1.3.11). Catalysed by fructose-1,6-bisphosphatase II: glpX (MKD34_06925); fructose-1,6-bisphosphatase III: MKD34_02295.
* Pyruvate <=> Acetyl-CoA. 2 Reduced ferredoxin + Acetyl-CoA + CO2 + 2 H+ <=> 2 Oxidized ferredoxin + Pyruvate + CoA (R01196, EC 1.2.7.1). Catalysed by pyruvate ferredoxin oxidoreductase alpha subunit: porA (MKD34_00520); pyruvate ferredoxin oxidoreductase beta subunit: MKD34_00525; pyruvate ferredoxin oxidoreductase delta subunit: MKD34_00515; pyruvate ferredoxin oxidoreductase gamma subunit: MKD34_00510; pyruvate-ferredoxin/flavodoxin oxidoreductase: nifJ (MKD34_02420).
* alpha-D-Glucose <=> beta-D-Glucose (R01602, EC 5.1.3.3). Catalysed by aldose 1-epimerase: MKD34_10570.
* beta-D-Glucose => beta-D-Glucose 6-phosphate. ATP + beta-D-Glucose <=> ADP + beta-D-Glucose 6-phosphate (R01600, EC 2.7.1.2). Catalysed by glucokinase: MKD34_07500.
* alpha-D-Glucose 6-phosphate <=> beta-D-Glucose 6-phosphate (R02739, EC 5.3.1.9). Catalysed by glucose-6-phosphate isomerase: MKD34_08920.
* alpha-D-Glucose 6-phosphate <=> beta-D-Fructose 6-phosphate (R02740, EC 5.3.1.9). Catalysed by glucose-6-phosphate isomerase: MKD34_08920.
* Pyruvate <=> Phosphoenolpyruvate. ATP + Pyruvate + Orthophosphate <=> AMP + Phosphoenolpyruvate + Diphosphate (R00206, EC 2.7.9.1). Catalysed by pyruvate, orthophosphate dikinase: ppdK (MKD34_02290).
* Acetaldehyde <=> Acetate. Acetaldehyde + NAD+ + H2O <=> Acetate + NADH + H+ (R00710, EC 1.2.1.3). Catalysed by aldehyde dehydrogenase (NAD+): MKD34_10205.
* Ethanol <=> Acetaldehyde. Ethanol + NAD+ <=> Acetaldehyde + NADH + H+ (R00754, EC 1.1.1.1). Catalysed by acetaldehyde dehydrogenase / alcohol dehydrogenase: adhE (MKD34_07070); alcohol dehydrogenase: yiaY (MKD34_04815).
* D-Glucose 1-phosphate <=> alpha-D-Glucose 6-phosphate (R00959, EC 5.4.2.2). Catalysed by phosphoglucomutase: MKD34_06590.
* D-Glucose => alpha-D-Glucose 6-phosphate. Protein N(pi)-phospho-L-histidine + D-Glucose <=> Protein histidine + alpha-D-Glucose 6-phosphate (R02738, EC 2.7.1.199). Catalysed by sugar PTS system EIIA component: MKD34_02940; glucose PTS system EIICB or EIICBA component: MKD34_05580; maltose/glucose PTS system EIICB component: malX (MKD34_09510); glucose PTS system EIICBA or EIICB component: ptsG (MKD34_05505).
* Salicin => Salicin 6-phosphate. Protein N(pi)-phospho-L-histidine + Salicin <=> Protein histidine + Salicin 6-phosphate (R04394, EC 2.7.1.-). Catalysed by sugar PTS system EIIA component: MKD34_02940.
* Arbutin => Arbutin 6-phosphate. Protein N(pi)-phospho-L-histidine + Arbutin <=> Protein histidine + Arbutin 6-phosphate (R05132, EC 2.7.1.-). Catalysed by sugar PTS system EIIA component: MKD34_02940.

Compounds on the reference map, across all species
Pyruvate; Acetyl-CoA; D-Glucose; Acetate; Oxaloacetate; Thiamin diphosphate; Phosphoenolpyruvate; Acetaldehyde; D-Fructose 6-phosphate; D-Glucose 1-phosphate; Glycerone phosphate; D-Glyceraldehyde 3-phosphate; (S)-Lactate; 3-Phospho-D-glycerate; beta-D-Glucose; 3-Phospho-D-glyceroyl phosphate; alpha-D-Glucose; D-Fructose 1,6-bisphosphate; Ethanol; 2-Phospho-D-glycerate; alpha-D-Glucose 6-phosphate; 2,3-Bisphospho-D-glycerate; beta-D-Glucose 6-phosphate; Salicin; 2-(alpha-Hydroxyethyl)thiamine diphosphate; Arbutin; Arbutin 6-phosphate; Salicin 6-phosphate; Enzyme N6-(lipoyl)lysine; Enzyme N6-(dihydrolipoyl)lysine; [Dihydrolipoyllysine-residue acetyltransferase] S-acetyldihydrolipoyllysine

Modules complete in this genome
* Glycolysis, core module involving three-carbon compounds (M00002)
* Glycolysis (Embden-Meyerhof pathway), glucose => pyruvate (M00001)
* Pyruvate oxidation, pyruvate => acetyl-CoA (M00307)

Related pathways
* Citrate cycle (TCA cycle); Pentose phosphate pathway; Starch and sucrose metabolism; Pyruvate metabolism; Propanoate metabolism; Carbon fixation by Calvin cycle
